Lipid metabolism > lipid degradation > fatty acid degradation > core beta-oxidation
Triticum turgidum, MapMan bin assignment (PLAZA 5.0)

Identifier: 5.7.3.2
Parent bin: Lipid metabolism > lipid degradation > fatty acid degradation
Child terms with annotated genes: Lipid metabolism > lipid degradation > fatty acid degradation > core beta-oxidation > acyl CoA oxidase (ACX) (8); Lipid metabolism > lipid degradation > fatty acid degradation > core beta-oxidation > multifunctional enzyme (MFP) (9); Lipid metabolism > lipid degradation > fatty acid degradation > core beta-oxidation > 3-ketoacyl-CoA thiolase (KAT) (4)

Lipid metabolism > lipid degradation > fatty acid degradation > core beta-oxidation > acyl CoA oxidase (ACX) (8):
TRITD1Av1G046980, TRITD7Bv1G016030, TRITD7Bv1G055310, TRITD1Bv1G055100, TRITD7Av1G080340, TRITD7Bv1G142090, TRITD7Av1G181270, TRITD7Av1G042290

Lipid metabolism > lipid degradation > fatty acid degradation > core beta-oxidation > multifunctional enzyme (MFP) (9):
TRITD1Bv1G137950, TRITD6Av1G041680, TRITD1Bv1G051700, TRITD1Av1G147600, TRITD3Bv1G028820, TRITD3Av1G025150, TRITD3Av1G021340, TRITD6Bv1G053910, TRITD1Av1G039120

Lipid metabolism > lipid degradation > fatty acid degradation > core beta-oxidation > 3-ketoacyl-CoA thiolase (KAT) (4):
TRITD6Bv1G220570, TRITD1Av1G088550, TRITD6Av1G220070, TRITD1Bv1G090450
